MapMan bin: Protein biosynthesis > translation initiation > mRNA loading > eIF-iso4F unwinding complex > component eIF-iso4G
Species: Acer truncatum
Database: MapMan bin assignment (PLAZA 5.0)
Identifier: 17.4.2.4.2
Parent bin: Protein biosynthesis > translation initiation > mRNA loading > eIF-iso4F unwinding complex

Genes assigned to this bin (2):
- Atru.chr7.2555
- Atru.chr7.43
